Pyruvate fermentation to lactate in Corynebacterium pollutisoli

Class: Fermentation. Proteins placed by automatic annotation (unreviewed entries).

Sub-pathway: (S)-lactate from pyruvate
Step 1 of 1: L-lactate dehydrogenase (EC 1.1.1.27). Genes: ldh (SAMN06295981_1043, A0A1X7IXG7)
  (S)-lactate + NAD(+) = pyruvate + NADH + H(+) [RHEA:23444]
